# Protein processing in endoplasmic reticulum - Skermanella mucosa
KEGG pathway smuc04141
Organism: Skermanella mucosa (Prokaryotes > Bacteria > Alphaproteobacteria > Skermanella)
Derived from the reference map by orthology, which does not show that the pathway is active here.
Class: Genetic Information Processing > Folding, sorting and degradation

The endoplasmic reticulum (ER) is a subcellular organelle where proteins are folded with the help of lumenal chaperones. Newly synthesized peptides enter the ER via the sec61 pore and are glycosylated. Correctly folded proteins are packaged into transport vesicles that shuttle them to the Golgi complex. Misfolded proteins are retained within the ER lumen in complex with molecular chaperones. Proteins that are terminally misfolded bind to BiP and are directed toward degradation through the proteasome in a process called ER-associated degradation (ERAD). Accumulation of misfolded proteins in the ER causes ER stress and activates a signaling pathway called the unfolded protein response (UPR). In certain severe situations, however, the protective mechanisms activated by the UPR are not sufficient to restore normal ER function and cells die by apoptosis.

[Genes]
  htpG (JL100_025255): molecular chaperone HtpG [K04079]
  JL100_005795: Hsp20/alpha crystallin family protein [K13993]
  JL100_028065: Hsp20/alpha crystallin family protein [K13993]
